A KEGG organism pathway
Organism: Pseudoduganella chitinolytica (Prokaryotes > Bacteria > Betaproteobacteria > Pseudoduganella)
Projected from a reference pathway through KEGG orthologs, so not all of it need apply to this organism.

Reactions:
* Anthranilate => Anthraniloyl-CoA. ATP + Anthranilate + CoA <=> AMP + Diphosphate + Anthraniloyl-CoA (R00982, EC 6.2.1.32). Catalysed by 2-aminobenzoate-CoA ligase: PX653_13400.
* Anthraniloyl-CoA => 2-Amino-5-oxocyclohex-1-enecarbonyl-CoA. Anthraniloyl-CoA + Oxygen + 2 NADH + 2 H+ <=> 2-Amino-5-oxocyclohex-1-enecarbonyl-CoA + H2O + 2 NAD+ (R03998, EC 1.14.13.40). Catalysed by anthraniloyl-CoA monooxygenase: PX653_13395.
* Anthraniloyl-CoA => 2-Amino-5-oxocyclohex-1-enecarbonyl-CoA. Anthraniloyl-CoA + Oxygen + 2 NADPH + 2 H+ <=> 2-Amino-5-oxocyclohex-1-enecarbonyl-CoA + H2O + 2 NADP+ (R03999, EC 1.14.13.40). Catalysed by anthraniloyl-CoA monooxygenase: PX653_13395.
* Phenol => 4-Hydroxybenzoate. 4-Hydroxybenzoate <=> Phenol + CO2 (R01238, EC 4.1.1.61). Catalysed by flavin prenyltransferase: PX653_22230.
* Benzamide => Benzoate. Benzamide + H2O <=> Benzoate + Ammonia (R05590, EC 3.5.1.4). Catalysed by amidase: PX653_03175.
* 3-Hydroxyaminophenol <=> Aminohydroquinone (R06988, EC 5.4.4.3). Catalysed by 3-(hydroxyamino)phenol mutase: glnA (PX653_14955).
* 3-Hydroxyaminophenol <=> 4-Aminocatechol (R09284, EC 5.4.4.3). Catalysed by 3-(hydroxyamino)phenol mutase: glnA.
* Links 4-Nitrobenzoate and 4-Hydroxylaminobenzoate. 4-Nitrobenzoate + 2 NADPH + 2 H+ <=> 4-Hydroxylaminobenzoate + 2 NADP+ + H2O (R13557, EC 1.7.1.-). Catalysed by 4-nitrobenzoate reductase: PX653_27695.

Name of this pathway: Aminobenzoate degradation - Pseudoduganella chitinolytica
KEGG pathway tct00627
Class: Metabolism > Xenobiotics biodegradation and metabolism
